Cellular processes

Organism: Vigna angularis
Source: Plant Reactome R-VAN-2894886; GO: cellular process (GO:0009987)

Inferred computationally, by protein orthology, from the curated rice pathway; names of forms and residue numbers follow that pathway's proteins.

Child pathways:
- Cell cycle

Members (sub-pathways included) (65): LOC108320190, LOC108320884, LOC108321023, LOC108321035, LOC108321043, LOC108321381, LOC108322039, LOC108323406, LOC108326517, LOC108327047, LOC108327830, LOC108327869, LOC108327948, LOC108327970, LOC108329116, LOC108329174, LOC108329671, LOC108330656, LOC108332166, LOC108332489, LOC108333860, LOC108335218, LOC108335998, LOC108336074, LOC108337098, LOC108337346, LOC108338907, LOC108339672, LOC108340513, LOC108341971, LOC108342122, LOC108343134, LOC108343886, LOC108343897, LOC108346043, LOC108346542, LR48_Vigan01g108200, LR48_Vigan01g248100, LR48_Vigan01g329000, LR48_Vigan02g155600, LR48_Vigan02g260400, LR48_Vigan04g128200, LR48_Vigan04g174400, LR48_Vigan04g176700, LR48_Vigan04g255800, LR48_Vigan05g077400, LR48_Vigan05g088200, LR48_Vigan05g193500, LR48_Vigan06g105100, LR48_Vigan07g108500, LR48_Vigan07g235000, LR48_Vigan08g132800, LR48_Vigan08g140100, LR48_Vigan08g140200, LR48_Vigan08g146700, LR48_Vigan08g198700, LR48_Vigan09g116000, LR48_Vigan1082s000200, LR48_Vigan10g033200, LR48_Vigan10g271700, LR48_Vigan1293s001100, LR48_Vigan205s008400, LR48_Vigan233s000100, LR48_Vigan609s000300, LR48_Vigan627s004000